Streptococcus equi subsp. zooepidemicus NCTC7022
================================================

Carbohydrate-active enzymes of this genome, by CAZy family (locus or protein name [GenBank protein]).
Taxonomy ID: 40041
Lineage: cellular organisms; Bacteria; Bacillati; Bacillota; Bacilli; Lactobacillales; Streptococcaceae; Streptococcus; Streptococcus dysgalactiae group; Streptococcus equi
Glycoside Hydrolases (GH) in 36 proteins; GlycosylTransferases (GT) in 19 proteins; Polysaccharide Lyases (PL) in 2 proteins; Carbohydrate Esterases (CE) in 3 proteins; Carbohydrate-Binding Modules (CBM) in 11 proteins

GH1 (4): NCTC7022_01429 (BglH) [SQE96297.1]; NCTC7022_01355 (Gmud_1) [SQE96224.1]; NCTC7022_01660 (Gmud_2) [SQE96522.1]; NCTC7022_00480 (LacG) [SQE95369.1]
GH2 (2): NCTC7022_01650 (LacZ) [SQE96512.1]; NCTC7022_00665 (UidA) [SQE95551.1]
GH3 (1): NCTC7022_00672 (Nag3) [SQE95558.1]
GH4 (1): NCTC7022_01681 (PagL) [SQE96543.1]
GH13 (3): NCTC7022_01965 (DexB) [SQE96786.1]; NCTC7022_01880 (Amya_2) [SQE96721.1]; NCTC7022_01478 (AmyS) [SQE96345.1]
GH13+CBM20 (1): NCTC7022_01336 (Amya_1) [SQE96205.1]
GH16+CBM40+GH33 (1): NCTC7022_01491 (Nana_2) [SQE96358.1]
GH18 (1): NCTC7022_00388 (Endof2) [SQE95279.1]
GH23 (1): NCTC7022_01104 [SQE95982.1]
GH25 (1): NCTC7022_00719 (AcM) [SQE95604.1]
GH32 (1): NCTC7022_00386 (ScrB) [SQE95277.1]
GH35 (2): NCTC7022_01490 (BgA) [SQE96357.1]; NCTC7022_00754 (GlB) [SQE95639.1]
GH38 (1): NCTC7022_01664 (MngB) [SQE96526.1]
GH73 (4): NCTC7022_01173 [SQE96051.1]; NCTC7022_01179 [SQE96057.1]; NCTC7022_00927 (Lytg_2) [SQE95808.1]; NCTC7022_00422 (Lytg_1) [SQE95313.1]
GH77 (1): NCTC7022_01327 (MalQ) [SQE96196.1]
GH84 (1): NCTC7022_01661 (NagJ) [SQE96523.1]
GH88 (1): NCTC7022_01375 (UgL) [SQE96244.1]
GH92 (1): NCTC7022_01658 [SQE96520.1]
GH125 (1): NCTC7022_01663 [SQE96525.1]
GH170 (1): NCTC7022_01354 [SQE96223.1]
GHnc (1): NCTC7022_02105 (IsaA) [SQE96920.1]
GT2 (6): NCTC7022_00231 (Icaa_1) [SQE95122.1]; NCTC7022_01482 (YfdH) [SQE96349.1]; NCTC7022_00849 (ArnC) [SQE95731.1]; NCTC7022_00844 (Hyad_1) [SQE95726.1]; NCTC7022_00832 (Icaa_2) [SQE95714.1]; NCTC7022_00847 (Hyad_2) [SQE95729.1]
GT4 (4): NCTC7022_01476 (MgtA) [SQE96343.1]; NCTC7022_00853 (CotsA) [SQE95735.1]; NCTC7022_00843 [SQE95725.1]; NCTC7022_01477 [SQE96344.1]
GT5 (1): NCTC7022_00794 (GlgA) [SQE95677.1]
GT28 (1): NCTC7022_00579 (MurG) [SQE95467.1]
GT35 (2): NCTC7022_01326 (Glgp_2) [SQE96195.1]; NCTC7022_00795 (Glgp_1) [SQE95678.1]
GT51 (3): NCTC7022_00131 (Pona_1) [SQE95031.1]; NCTC7022_00192 (Pona_2) [SQE95088.1]; NCTC7022_01727 (Pona_3) [SQE96577.1]
GT119 (2): NCTC7022_00725 (FtsW) [SQE95610.1]; NCTC7022_00778 (RodA) [SQE95662.1]
PLnc (1): NCTC7022_00920 [SQE95801.1]
CE4 (1): NCTC7022_00652 (XynD) [SQE95538.1]
CE7 (1): NCTC7022_00283 (CaH) [SQE95174.1]
CE9 (1): NCTC7022_00494 (NagA) [SQE95383.1]
CBM34+GH13 (1): NCTC7022_01337 [SQE96206.1]
CBM41+CBM41+CBM48+GH13 (1): NCTC7022_00824 (PulA) [SQE95706.1]
CBM41+CBM48+GH13 (1): NCTC7022_00790 (AmyX) [SQE95673.1]
CBM48+GH13 (1): NCTC7022_00791 (GlgB) [SQE95674.1]
CBM51+CBM32 (1): NCTC7022_00214 [SQE95110.1]
CBM70+PL8 (1): NCTC7022_01369 (HylB) [SQE96238.1]